# RNA processing > organelle machinery > RNA modification > C-to-U RNA editing > PPR-type RNA editing factor activities > RNA editing factor (PDM2)

Organism: Oryza sativa ssp. japonica
Source: MapMan bin assignment (PLAZA 5.0)

Genes assigned to this bin (1):
- LOC4324682 (pentatricopeptide repeat-containing protein At1g10910, chloroplastic)

Identifier: 16.11.3.3.4.60
Parent bin: RNA processing > organelle machinery > RNA modification > C-to-U RNA editing > PPR-type RNA editing factor activities
